# Efferocytosis - Gluconobacter thailandicus
KEGG pathway gti04148
Organism: Gluconobacter thailandicus (Prokaryotes > Bacteria > Alphaproteobacteria > Gluconobacter)
Projected from a reference pathway through KEGG orthologs, so not all of it need apply to this organism.
Class: Cellular Processes > Transport and catabolism

Genes:
  FXF46_11970: arginase family protein [K01476; EC 3.5.3.1]
  FXF46_01850: type III PLP-dependent enzyme [K01581; EC 4.1.1.17]
  petA (FXF46_13475): ubiquinol-cytochrome c reductase iron-sulfur subunit [K00411; EC 7.1.1.8]
